# Pantothenate and CoA biosynthesis - Dokdonella koreensis
KEGG pathway dko00770
Organism: Dokdonella koreensis (Prokaryotes > Bacteria > other Gammaproteobacteria > Dokdonella)
Genes are placed on KEGG's reference pathway by orthology. The organism may not use every step.
Class: Metabolism > Metabolism of cofactors and vitamins

Pantothenate biosynthesis, valine/L-aspartate => pantothenate (module M00119, complete in this genome)
1. L-Valine <=> 3-Methyl-2-oxobutanoic acid. L-Valine + 2-Oxoglutarate <=> 3-Methyl-2-oxobutanoic acid + L-Glutamate (R01214, EC 2.6.1.42). Catalysed by branched-chain amino acid aminotransferase: I596_124, I596_944.
2. 3-Methyl-2-oxobutanoic acid => 2-Dehydropantoate. 5,10-Methylenetetrahydrofolate + 3-Methyl-2-oxobutanoic acid + H2O <=> Tetrahydrofolate + 2-Dehydropantoate (R01226, EC 2.1.2.11). Catalysed by 3-methyl-2-oxobutanoate hydroxymethyltransferase: I596_2696.
3. 2-Dehydropantoate <=> (R)-Pantoate. (R)-Pantoate + NADP+ <=> 2-Dehydropantoate + NADPH + H+ (R02472, EC 1.1.1.169). Catalysed by 2-dehydropantoate 2-reductase: I596_3753.
4. New starting compound: L-Aspartate => beta-Alanine. L-Aspartate <=> beta-Alanine + CO2 (R00489, EC 4.1.1.11). Catalysed by aspartate 1-decarboxylase: I596_2694.
5. (R)-Pantoate + beta-Alanine => Pantothenate. ATP + (R)-Pantoate + beta-Alanine <=> AMP + Diphosphate + Pantothenate (R02473, EC 6.3.2.1). Catalysed by pantoate--beta-alanine ligase: I596_2695.

Coenzyme A biosynthesis, pantothenate => CoA (module M00120, complete in this genome)
1. Pantothenate => D-4'-Phosphopantothenate. ATP + Pantothenate <=> ADP + D-4'-Phosphopantothenate (R03018, EC 2.7.1.33). Catalysed by type III pantothenate kinase: I596_29.
2. D-4'-Phosphopantothenate => (R)-4'-Phosphopantothenoyl-L-cysteine. CTP + D-4'-Phosphopantothenate + L-Cysteine <=> CMP + Diphosphate + (R)-4'-Phosphopantothenoyl-L-cysteine (R04231, EC 6.3.2.5). Catalysed by phosphopantothenoylcysteine decarboxylase / phosphopantothenate---cysteine ligase: I596_3449.
3. (R)-4'-Phosphopantothenoyl-L-cysteine => Pantetheine 4'-phosphate. (R)-4'-Phosphopantothenoyl-L-cysteine <=> Pantetheine 4'-phosphate + CO2 (R03269, EC 4.1.1.36). Catalysed by phosphopantothenoylcysteine decarboxylase / phosphopantothenate---cysteine ligase: I596_3449.
4. Pantetheine 4'-phosphate <=> Dephospho-CoA. ATP + Pantetheine 4'-phosphate <=> Diphosphate + Dephospho-CoA (R03035, EC 2.7.7.3). Catalysed by pantetheine-phosphate adenylyltransferase: I596_1799.
5. Dephospho-CoA => CoA. ATP + Dephospho-CoA <=> ADP + CoA (R00130, EC 2.7.1.24). Catalysed by dephospho-CoA kinase: I596_564.

Further reactions
- Pantetheine 4'-phosphate <=> Dephospho-CoA. Dephospho-CoA + H2O <=> Pantetheine 4'-phosphate + AMP (R03036, EC 3.6.1.9). Catalysed by nucleoside triphosphate diphosphatase: I596_2770.
- CoA + Apo-[acyl-carrier protein] => Acyl-carrier protein + Adenosine 3',5'-bisphosphate. CoA + Apo-[acyl-carrier protein] <=> Adenosine 3',5'-bisphosphate + Acyl-carrier protein (R01625, EC 2.7.8.-). Catalysed by 4'-phosphopantetheinyl transferase: I596_3808.
- Acyl-carrier protein => Pantetheine 4'-phosphate + Apo-[acyl-carrier protein]. Acyl-carrier protein + H2O <=> Pantetheine 4'-phosphate + Apo-[acyl-carrier protein] (R01623, EC 3.1.4.14). Catalysed by acyl carrier protein phosphodiesterase: I596_173.
- Pyruvate => (S)-2-Acetolactate. (S)-2-Acetolactate + CO2 <=> 2 Pyruvate (R00226, EC 2.2.1.6). Catalysed by acetolactate synthase I/II/III large subunit: I596_118; acetolactate synthase I/III small subunit: I596_117.
- (S)-2-Acetolactate => (R)-2,3-Dihydroxy-3-methylbutanoate. (R)-2,3-Dihydroxy-3-methylbutanoate + NADP+ <=> (S)-2-Acetolactate + NADPH + H+ (R04439, EC 1.1.1.86). Catalysed by ketol-acid reductoisomerase: I596_119.
- (R)-2,3-Dihydroxy-3-methylbutanoate => 3-Methyl-2-oxobutanoic acid. (R)-2,3-Dihydroxy-3-methylbutanoate <=> 3-Methyl-2-oxobutanoic acid + H2O (R04441, EC 4.2.1.9). Catalysed by dihydroxy-acid dehydratase: I596_120.
- Pantetheine => Pantetheine 4'-phosphate. ATP + Pantetheine <=> ADP + Pantetheine 4'-phosphate (R02971, EC 2.7.1.33). Catalysed by type III pantothenate kinase: I596_29.
- N-((R)-Pantothenoyl)-L-cysteine => (R)-4'-Phosphopantothenoyl-L-cysteine. ATP + N-((R)-Pantothenoyl)-L-cysteine <=> ADP + (R)-4'-Phosphopantothenoyl-L-cysteine (R04391, EC 2.7.1.33). Catalysed by type III pantothenate kinase: I596_29.

Modules complete in this genome
- Valine/isoleucine biosynthesis, pyruvate => valine / 2-oxobutanoate => isoleucine (M00019)
- Pantothenate biosynthesis, valine/L-aspartate => pantothenate (M00119)
- Coenzyme A biosynthesis, pantothenate => CoA (M00120)
